Organism: Perca flavescens. Proteins placed by automatic annotation (unreviewed entries).

Sub-pathway: D-glyceraldehyde 3-phosphate and acetaldehyde from 2-deoxy-alpha-D-ribose 1-phosphate
Step 2 of 2: deoxyribose-phosphate aldolase (EC 4.1.2.4). Genes: EPR50_G00234640 (A0A484BZX6)
  2-deoxy-D-ribose 5-phosphate = D-glyceraldehyde 3-phosphate + acetaldehyde [RHEA:12821]

Pathway: 2-deoxy-D-ribose 1-phosphate degradation (carbohydrate degradation) in Perca flavescens.
